Organism: Streptomonospora alba. Proteins placed by automatic annotation (unreviewed entries).

Sub-pathway: L-glutamate 5-semialdehyde from L-glutamate
Step 2 of 2: glutamate-5-semialdehyde dehydrogenase (EC 1.2.1.41). Genes: proA (LP52_14525, A0A0C2G4M1)
  L-glutamate 5-semialdehyde + phosphate + NADP(+) = L-glutamyl 5-phosphate + NADPH + H(+) [RHEA:19541]

Sub-pathway: L-proline from L-glutamate 5-semialdehyde
Step 1 of 1: pyrroline-5-carboxylate reductase (EC 1.5.1.2). Genes: proC (LP52_17585, A0A0C2JG16)
  L-proline + NAD(+) = (S)-1-pyrroline-5-carboxylate + NADH + 2 H(+) [RHEA:14105]
  L-proline + NADP(+) = (S)-1-pyrroline-5-carboxylate + NADPH + 2 H(+) [RHEA:14109]

Not placed at a step:
Other members. Genes: rocD (LP52_03165, A0A0C2FKY7)

Pathway: L-proline biosynthesis (amino-acid biosynthesis) in Streptomonospora alba.
